Valine, leucine and isoleucine biosynthesis - Schlesneria sp. DSM 10557
KEGG pathway schl00290
Organism: Schlesneria sp. DSM 10557 (Prokaryotes > Bacteria > Planctomycetota > Schlesneria)
Derived from the reference map by orthology, which does not show that the pathway is active here.
Only part of this genome's gene assignments is listed here.
Class: Metabolism > Amino acid metabolism

[Valine/isoleucine biosynthesis, pyruvate => valine / 2-oxobutanoate => isoleucine (module M00019, complete in this genome)]
1) Pyruvate => (S)-2-Acetolactate. (S)-2-Acetolactate + CO2 <=> 2 Pyruvate (R00226, EC 2.2.1.6). Catalysed by acetolactate synthase I/II/III large subunit: ilvB (QJS52_16300); acetolactate synthase I/III small subunit: ilvN (QJS52_02155).
2) (S)-2-Acetolactate <=> 3-Hydroxy-3-methyl-2-oxobutanoic acid (R05071, EC 1.1.1.86). Catalysed by ketol-acid reductoisomerase: ilvC (QJS52_02150).
3) 3-Hydroxy-3-methyl-2-oxobutanoic acid <=> (R)-2,3-Dihydroxy-3-methylbutanoate. (R)-2,3-Dihydroxy-3-methylbutanoate + NADP+ <=> 3-Hydroxy-3-methyl-2-oxobutanoic acid + NADPH + H+ (R04440, EC 1.1.1.86). Catalysed by ketol-acid reductoisomerase: ilvC.
- Alternative to steps 2-3: (S)-2-Acetolactate => (R)-2,3-Dihydroxy-3-methylbutanoate. (R)-2,3-Dihydroxy-3-methylbutanoate + NADP+ <=> (S)-2-Acetolactate + NADPH + H+ (R04439, EC 1.1.1.86). Catalysed by ketol-acid reductoisomerase: ilvC.
4) (R)-2,3-Dihydroxy-3-methylbutanoate => 3-Methyl-2-oxobutanoic acid. (R)-2,3-Dihydroxy-3-methylbutanoate <=> 3-Methyl-2-oxobutanoic acid + H2O (R04441, EC 4.2.1.9). Catalysed by dihydroxy-acid dehydratase: ilvD (QJS52_14615).
5) 3-Methyl-2-oxobutanoic acid => L-Valine. Reaction R01214.
6) New starting compound: 2-Oxobutanoate => (S)-2-Aceto-2-hydroxybutanoate. Pyruvate + 2-Oxobutanoate <=> (S)-2-Aceto-2-hydroxybutanoate + CO2 (R08648, EC 2.2.1.6). Catalysed by acetolactate synthase I/II/III large subunit: ilvB; acetolactate synthase I/III small subunit: ilvN.
7) (S)-2-Aceto-2-hydroxybutanoate <=> (R)-3-Hydroxy-3-methyl-2-oxopentanoate (R05069, EC 1.1.1.86). Catalysed by ketol-acid reductoisomerase: ilvC.
8) (R)-3-Hydroxy-3-methyl-2-oxopentanoate <=> (R)-2,3-Dihydroxy-3-methylpentanoate. (R)-2,3-Dihydroxy-3-methylpentanoate + NADP+ <=> (R)-3-Hydroxy-3-methyl-2-oxopentanoate + NADPH + H+ (R05068, EC 1.1.1.86). Catalysed by ketol-acid reductoisomerase: ilvC.
9) (R)-2,3-Dihydroxy-3-methylpentanoate => (S)-3-Methyl-2-oxopentanoic acid. (R)-2,3-Dihydroxy-3-methylpentanoate <=> (S)-3-Methyl-2-oxopentanoic acid + H2O (R05070, EC 4.2.1.9). Catalysed by dihydroxy-acid dehydratase: ilvD.
10) (S)-3-Methyl-2-oxopentanoic acid => L-Isoleucine. Reaction R02199.

[Leucine biosynthesis, 2-oxoisovalerate => 2-oxoisocaproate (module M00432, complete in this genome)]
1) 3-Methyl-2-oxobutanoic acid + Acetyl-CoA => alpha-Isopropylmalate. alpha-Isopropylmalate + CoA <=> Acetyl-CoA + 3-Methyl-2-oxobutanoic acid + H2O (R01213, EC 2.3.3.13). Catalysed by 2-isopropylmalate synthase: cimA (QJS52_12075).
2) alpha-Isopropylmalate <=> (2R,3S)-3-Isopropylmalate. alpha-Isopropylmalate <=> 2-Isopropylmaleate + H2O (R03968, EC 4.2.1.33). Catalysed by 3-isopropylmalate/(R)-2-methylmalate dehydratase large subunit: leuC (QJS52_01640); 3-isopropylmalate/(R)-2-methylmalate dehydratase small subunit: leuD (QJS52_20340). Then: (2R,3S)-3-Isopropylmalate <=> 2-Isopropylmaleate + H2O (R04001, EC 4.2.1.33). Catalysed by 3-isopropylmalate/(R)-2-methylmalate dehydratase large subunit: leuC; 3-isopropylmalate/(R)-2-methylmalate dehydratase small subunit: leuD.
3) (2R,3S)-3-Isopropylmalate => 4-Methyl-2-oxopentanoate. (2R,3S)-3-Isopropylmalate + NAD+ <=> (2S)-2-Isopropyl-3-oxosuccinate + NADH + H+ (R04426, EC 1.1.1.85). Catalysed by 3-isopropylmalate dehydrogenase: leuB (QJS52_07285). Then: 4-Methyl-2-oxopentanoate + CO2 <=> (2S)-2-Isopropyl-3-oxosuccinate (R01652). Non-enzymatic.

[Isoleucine biosynthesis, pyruvate => 2-oxobutanoate (module M00535, partly present)]
1) Pyruvate => (R)-2-Methylmalate. Reaction R07399.
2) (R)-2-Methylmalate => 2-Methylmaleate. (R)-2-Methylmalate <=> 2-Methylmaleate + H2O (R03896, EC 4.2.1.35). Catalysed by 3-isopropylmalate/(R)-2-methylmalate dehydratase large subunit: leuC; 3-isopropylmalate/(R)-2-methylmalate dehydratase small subunit: leuD.
3) 2-Methylmaleate => D-erythro-3-Methylmalate. 2-Methylmaleate + H2O <=> D-erythro-3-Methylmalate (R03898, EC 4.2.1.35). Catalysed by 3-isopropylmalate/(R)-2-methylmalate dehydratase large subunit: leuC; 3-isopropylmalate/(R)-2-methylmalate dehydratase small subunit: leuD.
4) D-erythro-3-Methylmalate => 2-Oxobutanoate. 2-Oxobutanoate + CO2 + NADH + H+ <=> D-erythro-3-Methylmalate + NAD+ (R00994, EC 1.1.1.85). Catalysed by 3-isopropylmalate dehydrogenase: leuB.

[Further reactions]
- L-Threonine => 2-Oxobutanoate. L-Threonine <=> 2-Oxobutanoate + Ammonia (R00996, EC 4.3.1.19). Catalysed by threonine dehydratase: ilvA (QJS52_04445).

[Modules complete in this genome]
- Valine/isoleucine biosynthesis, pyruvate => valine / 2-oxobutanoate => isoleucine (M00019)
- Isoleucine biosynthesis, threonine => 2-oxobutanoate => isoleucine (M00570)
- Leucine biosynthesis, 2-oxoisovalerate => 2-oxoisocaproate (M00432)
